Nutrient uptake > nitrogen assimilation > aspartate aminotransferase
Oryza sativa Japonica Group, MapMan bin assignment (MapMan store resource 541)

Identifier: 25.1.6
Parent bin: Nutrient uptake > nitrogen assimilation

Genes assigned to this bin (4):
LOC4325621, LOC4328828, LOC4331017, LOC4341252
